Tetrahydrofolate biosynthesis in Geobacter anodireducens

Class: Cofactor biosynthesis. Proteins placed by automatic annotation (unreviewed entries).

Sub-pathway: 7,8-dihydrofolate from 2-amino-4-hydroxy-6-hydroxymethyl-7,8-dihydropteridine diphosphate and 4-aminobenzoate
Step 1 of 2: dihydropteroate synthase (EC 2.5.1.15). Genes: SE37_06370 (A0A0C1QVT7)
  (7,8-dihydropterin-6-yl)methyl diphosphate + 4-aminobenzoate = 7,8-dihydropteroate + diphosphate [RHEA:19949]
Step 2 of 2: tetrahydrofolate synthase (EC 6.3.2.17); dihydrofolate synthase (EC 6.3.2.12). Genes: SE37_03365 (A0A0C1TR38)
  (6S)-5,6,7,8-tetrahydrofolyl-(gamma-L-Glu)(n) + L-glutamate + ATP = (6S)-5,6,7,8-tetrahydrofolyl-(gamma-L-Glu)(n+1) + ADP + phosphate + H(+) [RHEA:10580]
  7,8-dihydropteroate + L-glutamate + ATP = 7,8-dihydrofolate + ADP + phosphate + H(+) [RHEA:23584]
  (6R)-5,10-methylenetetrahydrofolyl-(gamma-L-Glu)(n) + L-glutamate + ATP = (6R)-5,10-methylenetetrahydrofolyl-(gamma-L-Glu)(n+1) + ADP + phosphate + H(+) [RHEA:51912]
  10-formyltetrahydrofolyl-(gamma-L-Glu)(n) + L-glutamate + ATP = 10-formyltetrahydrofolyl-(gamma-L-Glu)(n+1) + ADP + phosphate + H(+) [RHEA:51904]

Sub-pathway: 5,6,7,8-tetrahydrofolate from 7,8-dihydrofolate
Step 1 of 1: dihydrofolate reductase (EC 1.5.1.3). Genes: SE37_00680 (A0A0C1TKB4)
  (6S)-5,6,7,8-tetrahydrofolate + NADP(+) = 7,8-dihydrofolate + NADPH + H(+) [RHEA:15009]

Not placed at a step:
Other members. Genes: SE37_12105 (A0A0C1QYR0)
